Cellular respiration > glycolysis > cytosolic glycolysis > phosphoglycerate kinase
Citrus clementina, MapMan bin assignment (PLAZA 5.0)

Identifier: 2.1.1.5
Parent bin: Cellular respiration > glycolysis > cytosolic glycolysis

Genes assigned to this bin (1):
- LOC18031254 (phosphoglycerate kinase, cytosolic)
